754.3 (emmamglass/ProbioticsAndWomensHealth): Cysteine and methionine metabolism
Organism: Pasteurella dagmatis
27 reactions and 23 genes.
The model file names no subsystems; reactions are grouped by the subsystem or pathway that their identifiers have in BiGG, VMH, KEGG or MetaCyc, so a group may be only a fragment of its pathway.
The model names genes by KEGG entries, such as echg:FY206_05140. These are probably homologs, not this organism's own genes.

- L-Homoserine + Succinyl-CoA => O-Succinyl-L-homoserine + CoA in the cytosol. Homoserine O-Succinyltransferase (EC 2.3.1.46), encoded by pdag:4362423_01060.
- H2O + O-Succinyl-L-homoserine => NH3 + Succinate + H+ + 2-Oxobutyrate in the cytosol. METBALT-RXN (EC 2.5.1.48, 4.3.1.-), encoded by pdag:4362423_01287.
- L-Cysteine + O-Succinyl-L-homoserine => Succinate + H+ + (2R)-2-azaniumyl-4-{[(2R)-2-azaniumyl-2-carboxylatoethyl]sulfanyl}butanoate in the cytosol. O-Succinylhomoserine (Thiol)-Lyase (EC 2.5.1.48, 4.2.99.9), encoded by pdag:4362423_01287.
- (2R)-2-azaniumyl-4-{[(2R)-2-azaniumyl-2-carboxylatoethyl]sulfanyl}butanoate + H2O => NH3 + Pyruvate + Homocysteine in the cytosol. Beta-cystathionase (EC 4.4.1.8), encoded by pdag:4362423_00902.
- L-Cystine + H2O <=> Thiocysteine + NH3 + Pyruvate in the cytosol. L-Cystine L-Cysteine-Lyase (Deaminating) (EC 4.4.1.1, 4.4.1.8), encoded by pdag:4362423_00902.
- Homocysteine + 5-Methyltetrahydropteroyltri-L-glutamate => L-Methionine + Tetrahydropteroyltri-L-glutamate in the cytosol. 5-Methyltetrahydropteroyltriglutamate---Homocysteine S-Methyltransferase (EC 2.1.1.14), encoded by pdag:4362423_00659.
- H2O + ATP + L-Methionine => Phosphate + PPi + S-Adenosyl-L-methionine + H+ in the cytosol. Methionine Adenosyltransferase (EC 2.5.1.6), encoded by pdag:4362423_01207.
- DNA cytosine + S-Adenosyl-L-methionine <=> DNA 5-methylcytosine + S-Adenosyl-homocysteine + H+ in the cytosol. DNA (cytosine-5-)-methyltransferase (EC 2.1.1.37), encoded by echg:FY206_05140 or pdag:4362423_00416 or plh:VT85_23895.
- H2O + S-Adenosyl-homocysteine <=> S-Ribosylhomocysteine + Adenine in the cytosol. S-Adenosyl-L-homocysteine homocysteinylribohydrolase (EC 3.2.2.9), encoded by pdag:4362423_01156.
- H2O + 5-Methylthioadenosine <=> 5-Methylthio-D-ribose + Adenine in the cytosol. 5'-methylthioadenosine nucleosidase (EC 3.2.2.16, 3.2.2.9), encoded by pdag:4362423_01156.
- S-Ribosylhomocysteine => N-(3-Oxododecanoyl)homoserine lactone + Homocysteine in the cytosol. S-(5-deoxy-D-ribos-5-yl)-L-homocysteine homocysteine-lyase[(4S)-4,5-dihydroxypentan-2,3-dione-forming] (EC 4.4.1.21), encoded by pdag:4362423_00041.
- Homocysteine + 5-Methyltetrahydrofolate <=> L-Methionine + Tetrahydrofolate in the cytosol. 5-Methyltetrahydrofolate:L-homocysteine S-methyltransferase (EC 2.1.1.13), encoded by pdag:4362423_00418 or daa:AKL17_2636.
- H2O + L-Methionine + trdox <=> L-Methionine S-oxide + trdrd in the cytosol. L-methionine:oxidized-thioredoxin S-oxidoreductase (EC 1.8.4.13, 1.8.4.14), encoded by pdag:4362423_00026.
- H2O + L-Methionine => MTTL + NH3 + 2-Oxobutyrate in the cytosol. L-Methionine methanethiol-lyase (deaminating) (EC 4.4.1.11), encoded by cbi:CLJ_B0032.
- Acetyl-CoA + L-Homoserine => O-Acetyl-L-homoserine + CoA in the cytosol. Acetyl-CoA:L-homoserine O-acetyltransferase (EC 2.3.1.31), encoded by pdag:4362423_01060.
- H2S + O-Acetyl-L-homoserine => Acetate + Homocysteine in the cytosol. O-Acetyl-L-Homoserine:Hydrogen Sulfide S-(3-Amino-3-Carboxypropyl)Transferase (EC 2.5.1.49, 4.2.99.10), encoded by pdag:4362423_00525.
- L-Cysteine + O-Acetyl-L-homoserine => Acetate + H+ + Cystathionine in the cytosol. O-Acetyl-L-Homoserine Succinate-Lyase (Adding Cysteine) (EC 2.5.1.48), encoded by pdag:4362423_01287.
- L-Serine <=> Dehydroalanine + H2O in the cytosol. L-Serine hydro-lyase (deaminating) (EC 4.3.1.17), encoded by pdag:4362423_01331.
- (2R)-3-Sulfolactate + NAD <=> 3-Sulfopyruvate + NADH + H+ in the cytosol. (R)-2-hydroxyacid:NAD+ oxidoreductase (EC 1.1.1.272, 1.1.1.337), encoded by pdag:4362423_00924.
- L-Cysteate + 2-Oxoglutarate <=> L-Glutamate + 3-Sulfopyruvate in the cytosol. L-Cysteate:2-oxoglutarate aminotransferase (EC 2.6.1.1), encoded by pdag:4362423_00759.
- 3-Sulfinoalanine + 2-Oxoglutarate <=> 3-Sulfinopyruvate + L-Glutamate in the cytosol. 3-Sulfino-L-Alanine:2-Oxoglutarate Aminotransferase (EC 2.6.1.1), encoded by pdag:4362423_00759.
- Mercaptopyruvate + L-Glutamate <=> 2-Oxoglutarate + L-Cysteine in the cytosol. CGT (EC 2.6.1.1, 2.6.1.3), encoded by pdag:4362423_00759.
- H2O + L-Cysteine => NH3 + Pyruvate + H+ + H2S in the cytosol. L-Cysteine Hydrogen-Sulfide-Lyase (Deaminating; Pyruvate-Forming) (EC 4.1.99.1, 4.4.1.1, 4.4.1.28), encoded by mvu:Metvu_0638 or pdag:4362423_00902.
- H2S + O-Acetyl-L-serine => Acetate + L-Cysteine in the cytosol. Cysteine Synthase (EC 2.5.1.47, 2.5.1.65), encoded by pfla:Pflav_073950 or pdag:4362423_02060.
- Acetyl-CoA + L-Serine <=> CoA + O-Acetyl-L-serine in the cytosol. Serine Acetyltransferase (EC 2.3.1.30), encoded by pdag:4362423_01744.
- S-Adenosylmethioninamine + Putrescine <=> 5-Methylthioadenosine + Spermidine + H+ in the cytosol. Putrescine Aminopropyltransferase (EC 2.5.1.16), encoded by rbt:NOVO_00675.
- Spermine + H+ + 5-Methylthioadenosine <=> Spermidine + S-Adenosylmethioninamine in the cytosol. S-Adenosylmethioninamine:Spermidine 3-Aminopropyltransferase (EC 2.5.1.16, 2.5.1.22), encoded by rbt:NOVO_00675.

Genes: pdag:4362423_00659, echg:FY206_05140, pdag:4362423_00416, plh:VT85_23895, pdag:4362423_01207, pdag:4362423_00026, pfla:Pflav_073950, pdag:4362423_02060, rbt:NOVO_00675, pdag:4362423_00041, pdag:4362423_01060, pdag:4362423_00418, daa:AKL17_2636, mvu:Metvu_0638, pdag:4362423_00902, pdag:4362423_01331, pdag:4362423_00525, pdag:4362423_00924, pdag:4362423_01744, cbi:CLJ_B0032, pdag:4362423_01156, pdag:4362423_01287, pdag:4362423_00759